EMBL GEMs Rhizobacter gummiphilus NS21: Nucleotides and nucleic acids
Organism: Rhizobacter gummiphilus NS21
7 reactions and 5 genes.
The model file names no subsystems; reactions are grouped by the subsystem or pathway that their identifiers have in BiGG, VMH, KEGG or MetaCyc, so a group may be only a fragment of its pathway.

reaction | equation | compartment | EC | gene rule | PMID
3NUCLE1: 3  nucleotidase  3  AMP | H2O + 3'-AMP -> Adenosine + Phosphate | cytosol | 3.1.3.6 | WP_085749236.1 | -
3NUCLE2: 3  nucleotidase  3  UMP | H2O + 3'-UMP -> Phosphate + Uridine | cytosol | 3.1.3.6 | WP_085749236.1 | -
3NUCLE3: 3  nucleotidase  3  cMP | H2O + 3'-cmp -> Cytidine + Phosphate | cytosol | 3.1.3.6 | WP_085749236.1 | -
3NUCLE4: 3  nucleotidase  guanosine 3  phosphate | H2O + 3'-GMP -> Guanosine + Phosphate | cytosol | 3.1.3.6 | WP_085749236.1 | -
DINSK: Deoxyinosine kinase | ATP + Deoxyinosine -> ADP + DIMP | cytosol | - | WP_085751961.1 | -
PRAIS_1: Phosphoribosylaminoimidazole synthetase | ATP + 2-(Formamido)-N1-(5-phospho-D-ribosyl)acetamidine -> ADP + 5-amino-1-(5-phospho-D-ribosyl)imidazole + H+ + Phosphate | cytosol | 6.3.3.1 | WP_085751593.1 | -
URIC: Uricase | 2 H2O + O2 + Urate -> Allantoin + CO2 + Hydrogen peroxide | cytosol | 1.7.3.3 | WP_085751846.1 or WP_085752665.1 | -

Genes: WP_085749236.1, WP_085751961.1, WP_085751593.1, WP_085751846.1, WP_085752665.1